# Photosynthesis > calvin cycle

Organism: Lotus japonicus
Source: MapMan bin assignment (PLAZA 5.0)

Photosynthesis > calvin cycle > ribulose-1,5-bisphosphat carboxylase/oxygenase (RuBisCo) activity (29):
Lj1g0001864, Lj1g0007454, Lj1g0008098, Lj1g0012711, Lj1g0019339, Lj2g0002855, Lj2g0016211, Lj3g0000356, Lj3g0015162, Lj3g0018755, Lj3g0021328, Lj3g0023398, Lj3g0023426, Lj3g0023835, Lj4g0006327, Lj4g0017078, Lj4g0024233, Lj4g0026142, Lj4g0026965, Lj4g0027235, Lj5g0004576, Lj6g0005134, Lj6g0005255, Lj6g0009278, Lj6g0012328,
Lj6g0021955, Lj6g0024776, LjContig00141g0007763, LjContig00318g0011153

Photosynthesis > calvin cycle > phosphopentose epimerase (1):
Lj4g0007478

Photosynthesis > calvin cycle > phosphoribulokinase (1):
- Lj2g0001675

Photosynthesis > calvin cycle > NADPH-dependent malate dehydrogenase (1):
Lj5g0000122

Photosynthesis > calvin cycle > phosphoglycerate kinase (1):
- Lj3g0004828

Photosynthesis > calvin cycle > glyceraldehyde 3-phosphate dehydrogenase (2):
Lj1g0008476, Lj1g0005457

Photosynthesis > calvin cycle > triosephosphate isomerase (1):
Lj1g0005278

Photosynthesis > calvin cycle > fructose 1,6-bisphosphate aldolase (3):
- Lj3g0018814
- Lj4g0005414
- Lj5g0004560

Photosynthesis > calvin cycle > fructose-1,6-bisphosphatase (1):
- Lj1g0015247

Photosynthesis > calvin cycle > transketolase (2):
Lj3g0016539, Lj5g0000937

Photosynthesis > calvin cycle > sedoheptulose-1,7-bisphosphatase (1):
Lj6g0015506

Photosynthesis > calvin cycle > ribose 5-phosphate isomerase (1):
Lj1g0018965

Identifier: 1.2
Parent bin: Photosynthesis
Child terms with annotated genes: Photosynthesis > calvin cycle > ribulose-1,5-bisphosphat carboxylase/oxygenase (RuBisCo) activity (29); Photosynthesis > calvin cycle > phosphopentose epimerase (1); Photosynthesis > calvin cycle > phosphoribulokinase (1); Photosynthesis > calvin cycle > NADPH-dependent malate dehydrogenase (1); Photosynthesis > calvin cycle > phosphoglycerate kinase (1); Photosynthesis > calvin cycle > glyceraldehyde 3-phosphate dehydrogenase (2); Photosynthesis > calvin cycle > triosephosphate isomerase (1); Photosynthesis > calvin cycle > fructose 1,6-bisphosphate aldolase (3); Photosynthesis > calvin cycle > fructose-1,6-bisphosphatase (1); Photosynthesis > calvin cycle > transketolase (2); Photosynthesis > calvin cycle > sedoheptulose-1,7-bisphosphatase (1); Photosynthesis > calvin cycle > ribose 5-phosphate isomerase (1)
